A KEGG organism pathway
Organism: Sphingomonas suaedae (Prokaryotes > Bacteria > Alphaproteobacteria > Sphingomonas)
Derived from the reference map by orthology, which does not show that the pathway is active here.

Reactions
- L-Tyrosine => L-Tyrosyl-tRNA(Tyr). ATP + L-Tyrosine + tRNA(Tyr) <=> AMP + Diphosphate + L-Tyrosyl-tRNA(Tyr) (R02918, EC 6.1.1.1). Catalysed by tyrosyl-tRNA synthetase: FPZ54_08120.
- L-Alanine => L-Alanyl-tRNA. ATP + L-Alanine + tRNA(Ala) <=> AMP + Diphosphate + L-Alanyl-tRNA (R03038, EC 6.1.1.7). Catalysed by alanyl-tRNA synthetase: alaS (FPZ54_05000).
- L-Arginine => L-Arginyl-tRNA(Arg). ATP + L-Arginine + tRNA(Arg) <=> AMP + Diphosphate + L-Arginyl-tRNA(Arg) (R03646, EC 6.1.1.19). Catalysed by arginyl-tRNA synthetase: FPZ54_07470.
- L-Asparaginyl-tRNA(Asn) => L-Aspartyl-tRNA(Asn). L-Asparaginyl-tRNA(Asn) + L-Glutamate + Orthophosphate + ADP <=> L-Aspartyl-tRNA(Asn) + L-Glutamine + ATP + H2O (R04212, EC 6.3.5.6). Catalysed by aspartyl-tRNA(Asn)/glutamyl-tRNA(Gln) amidotransferase subunit A: gatA (FPZ54_05750); aspartyl-tRNA(Asn)/glutamyl-tRNA(Gln) amidotransferase subunit B: gatB (FPZ54_05735); aspartyl-tRNA(Asn)/glutamyl-tRNA(Gln) amidotransferase subunit C: gatC (FPZ54_05755).
- L-Cysteine => L-Cysteinyl-tRNA(Cys). ATP + L-Cysteine + tRNA(Cys) <=> AMP + Diphosphate + L-Cysteinyl-tRNA(Cys) (R03650, EC 6.1.1.16). Catalysed by cysteinyl-tRNA synthetase: FPZ54_18865.
- Glutaminyl-tRNA => L-Glutamyl-tRNA(Gln). Glutaminyl-tRNA + L-Glutamate + Orthophosphate + ADP <=> L-Glutamyl-tRNA(Gln) + L-Glutamine + ATP + H2O (R03905, EC 6.3.5.7). Catalysed by aspartyl-tRNA(Asn)/glutamyl-tRNA(Gln) amidotransferase subunit A: gatA; aspartyl-tRNA(Asn)/glutamyl-tRNA(Gln) amidotransferase subunit B: gatB; aspartyl-tRNA(Asn)/glutamyl-tRNA(Gln) amidotransferase subunit C: gatC.
- Glycine => Glycyl-tRNA(Gly). ATP + Glycine + tRNA(Gly) <=> AMP + Diphosphate + Glycyl-tRNA(Gly) (R03654, EC 6.1.1.14). Catalysed by glycyl-tRNA synthetase alpha chain: FPZ54_09950; glycyl-tRNA synthetase beta chain: FPZ54_09940.
- L-Histidine => L-Histidyl-tRNA(His). ATP + L-Histidine + tRNA(His) <=> AMP + Diphosphate + L-Histidyl-tRNA(His) (R03655, EC 6.1.1.21). Catalysed by histidyl-tRNA synthetase: FPZ54_12085.
- L-Isoleucine => L-Isoleucyl-tRNA(Ile). ATP + L-Isoleucine + tRNA(Ile) <=> AMP + Diphosphate + L-Isoleucyl-tRNA(Ile) (R03656, EC 6.1.1.5). Catalysed by isoleucyl-tRNA synthetase: ileS (FPZ54_18115).
- L-Leucine => L-Leucyl-tRNA. ATP + L-Leucine + tRNA(Leu) <=> AMP + Diphosphate + L-Leucyl-tRNA (R03657, EC 6.1.1.4). Catalysed by leucyl-tRNA synthetase: FPZ54_14495.
- L-Lysine => L-Lysyl-tRNA. ATP + L-Lysine + tRNA(Lys) <=> AMP + Diphosphate + L-Lysyl-tRNA (R03658, EC 6.1.1.6). Catalysed by lysyl-tRNA synthetase, class I: FPZ54_15470.
- L-Methionine => L-Methionyl-tRNA. ATP + L-Methionine + tRNA(Met) <=> AMP + Diphosphate + L-Methionyl-tRNA (R03659, EC 6.1.1.10). Catalysed by methionyl-tRNA synthetase: FPZ54_04600.
- L-Methionyl-tRNA + 10-Formyltetrahydrofolate <=> Tetrahydrofolate + N-Formylmethionyl-tRNA (R03940, EC 2.1.2.9). Catalysed by methionyl-tRNA formyltransferase: FPZ54_01780.
- L-Phenylalanine => L-Phenylalanyl-tRNA(Phe). ATP + L-Phenylalanine + tRNA(Phe) <=> AMP + Diphosphate + L-Phenylalanyl-tRNA(Phe) (R03660, EC 6.1.1.20). Catalysed by phenylalanyl-tRNA synthetase alpha chain: pheS (FPZ54_14175); phenylalanyl-tRNA synthetase beta chain: FPZ54_14180.
- L-Proline => L-Prolyl-tRNA(Pro). ATP + L-Proline + tRNA(Pro) <=> AMP + Diphosphate + L-Prolyl-tRNA(Pro) (R03661, EC 6.1.1.15). Catalysed by prolyl-tRNA synthetase: FPZ54_09800.
- L-Serine => L-Seryl-tRNA(Ser). ATP + L-Serine + tRNA(Ser) <=> AMP + Diphosphate + L-Seryl-tRNA(Ser) (R03662, EC 6.1.1.11). Catalysed by seryl-tRNA synthetase: serS (FPZ54_04410).
- L-Threonine => L-Threonyl-tRNA(Thr). ATP + L-Threonine + tRNA(Thr) <=> AMP + Diphosphate + L-Threonyl-tRNA(Thr) (R03663, EC 6.1.1.3). Catalysed by threonyl-tRNA synthetase: thrS (FPZ54_11095).
- L-Tryptophan => L-Tryptophanyl-tRNA(Trp). ATP + L-Tryptophan + tRNA(Trp) <=> AMP + Diphosphate + L-Tryptophanyl-tRNA(Trp) (R03664, EC 6.1.1.2). Catalysed by tryptophanyl-tRNA synthetase: trpS (FPZ54_07200).
- L-Valine => L-Valyl-tRNA(Val). ATP + L-Valine + tRNA(Val) <=> AMP + Diphosphate + L-Valyl-tRNA(Val) (R03665, EC 6.1.1.9). Catalysed by valyl-tRNA synthetase: FPZ54_01670.
- L-Aspartate => L-Aspartyl-tRNA(Asp). tRNA(Asp) + L-Aspartate + ATP <=> L-Aspartyl-tRNA(Asp) + Diphosphate + AMP (R05577, EC 6.1.1.12). Catalysed by aspartyl-tRNA synthetase: aspS (FPZ54_05110).
- L-Glutamate => L-Glutamyl-tRNA(Glu). tRNA(Glu) + L-Glutamate + ATP <=> L-Glutamyl-tRNA(Glu) + Diphosphate + AMP (R05578, EC 6.1.1.17). Catalysed by glutamyl-tRNA synthetase: FPZ54_08035, FPZ54_15790.
- L-Serine => L-Seryl-tRNA(Sec). ATP + L-Serine + tRNA(Sec) <=> AMP + Diphosphate + L-Seryl-tRNA(Sec) (R08218, EC 6.1.1.11). Catalysed by seryl-tRNA synthetase: serS.

Other genes on the map
- FPZ54_04845: tRNA-Ala [K14218]
- FPZ54_10880: tRNA-Ala [K14218]
- FPZ54_12030: tRNA-Ala [K14218]
- FPZ54_00085: tRNA-Arg [K14219]
- FPZ54_01695: tRNA-Arg [K14219]
- FPZ54_11675: tRNA-Arg [K14219]
- FPZ54_17700: tRNA-Arg [K14219]
- FPZ54_00485: tRNA-Asn [K14220]
- FPZ54_07315: tRNA-Asp [K14221]
- FPZ54_01650: tRNA-Cys [K14222]
- FPZ54_06275: tRNA-Gln [K14223]
- FPZ54_17350: tRNA-Gln [K14223]
- FPZ54_03040: tRNA-Glu [K14224]
- FPZ54_08795: tRNA-Glu [K14224]
- FPZ54_00775: tRNA-Gly [K14225]
- FPZ54_12160: tRNA-Gly [K14225]
- FPZ54_14705: tRNA-Gly [K14225]
- FPZ54_04550: tRNA-His [K14226]
- FPZ54_12035: tRNA-Ile [K14227]
- FPZ54_04460: tRNA-Leu [K14228]
- FPZ54_06085: tRNA-Leu [K14228]
- FPZ54_07080: tRNA-Leu [K14228]
- FPZ54_12385: tRNA-Leu [K14228]
- FPZ54_15585: tRNA-Leu [K14228]
- FPZ54_03950: tRNA-Lys [K14229]
- FPZ54_13105: tRNA-Lys [K14229]
- FPZ54_02445: tRNA-Met [K14230]
- FPZ54_06045: tRNA-Met [K14230]
- FPZ54_12015: tRNA-Met [K14230]
- FPZ54_16240: tRNA-Phe [K14231]
- FPZ54_02450: tRNA-Pro [K14232]
- FPZ54_05770: tRNA-Pro [K14232]
- FPZ54_06585: tRNA-Pro [K14232]
- FPZ54_04570: tRNA-Ser [K14233]
- FPZ54_12765: tRNA-Ser [K14233]
- FPZ54_14145: tRNA-Ser [K14233]
- FPZ54_19180: tRNA-Ser [K14233]
- FPZ54_06615: tRNA-Thr [K14234]
- FPZ54_15650: tRNA-Thr [K14234]
- FPZ54_16850: tRNA-Thr [K14234]
- FPZ54_07780: tRNA-Trp [K14235]
- FPZ54_11435: tRNA-Trp [K14235]
- FPZ54_12150: tRNA-Tyr [K14236]
- FPZ54_04525: tRNA-Val [K14237]
- FPZ54_11885: tRNA-Val [K14237]
- FPZ54_15795: tRNA-Val [K14237]

Name of this pathway: Aminoacyl-tRNA biosynthesis - Sphingomonas suaedae
KEGG pathway ssua00970
Class: Genetic Information Processing > Translation
